Electric Transmission Across Gap Junctions

Organism: Mus musculus
Source: Reactome R-MMU-112303

Inferred computationally, by protein orthology, from the curated human pathway; names of forms and residue numbers follow that pathway's proteins.

Parent pathway: Transmission across Electrical Synapses

Steps (the source gives no order):

Reaction 1: Connexin 36 mediated neuronal gap junction communication
Inputs: K+
Outputs: K+
Compartment: cytosol
Enzyme or catalyst: Connexin 36 Gap Junction Complex [plasma membrane], gap junction channel activity
Where:
  Connexin 36 Gap Junction Complex = complex of 2 Connexon36
  Connexon36 = complex of 6 GJD2
PMID: 10462698

Reaction 2: Connexin 45/Connexin 36 mediated neuronal gap junction communication
Inputs: K+
Outputs: K+
Compartment: cytosol
Enzyme or catalyst: Connexin 36/Connexin 45 Gap Junction Complex [plasma membrane], gap junction channel activity
Where:
  Connexin 36/Connexin 45 Gap Junction Complex = complex of Connexon36, Hemi-Connexin 45 Complex
  Hemi-Connexin 45 Complex = complex of 6 GJC1
PMID: 20930146, 24454290

Reaction 3: Pannexin 1/Pannexin2 mediated neuronal gap junction communication
Inputs: K+
Outputs: K+
Compartment: cytosol
Enzyme or catalyst: Pannexin 1/Pannexin 2 Gap Junction Complex [plasma membrane], gap junction channel activity
Where:
  Pannexin 1/Pannexin 2 Gap Junction Complex = complex of Hemi-Pannexin 2 Complex, Hemi-Pannexin 1 Complex
  Hemi-Pannexin 2 Complex = complex of 6 PANX2
  Hemi-Pannexin 1 Complex = complex of 6 Panx1
PMID: 14597722

Reaction 4: Connexin 62 mediated neuronal gap junction communication
Inputs: K+
Outputs: K+
Compartment: cytosol
Enzyme or catalyst: Connexin 62 Gap Junction Complex [plasma membrane], gap junction channel activity
Where:
  Connexin 62 Gap Junction Complex = complex of 2 Hemi-Connexin 62 Complex
  Hemi-Connexin 62 Complex = complex of 6 GJA10
PMID: 12881038

Genes (5): Gja10, Gjc1, Gjd2, Panx1, Panx2